Glycine and Serine Metabolism in Polaribacter reichenbachii 6Alg 8T
Subsystem of EMBL GEMs Polaribacter reichenbachii 6Alg 8T, a genome-scale metabolic model of Polaribacter reichenbachii 6Alg 8T. It holds 9 reactions and 10 genes.
The model file names no subsystems; reactions are grouped by the subsystem or pathway that their identifiers have in BiGG, VMH, KEGG or MetaCyc, so a group may be only a fragment of its pathway.

1. D-serine dehydrogenase (DSERDHr)
   NADP+ + D-Serine ⇌ 2-Aminomalonate semialdehyde + H+ + NADPH  (cytosol)
   Genes: WP_068361197.1

2. L-serine dehydrogenase (LSERDHr), EC 1.1.1.276
   NADP+ + L-Serine ⇌ 2-Aminomalonate semialdehyde + H+ + NADPH  (cytosol)
   Genes: WP_068361197.1

3. Glycine hydroxymethyltransferase, reversible (GHMT2r), EC 2.1.2.1
   L-Serine + 5,6,7,8-Tetrahydrofolate ⇌ Glycine + H2O + 5,10-Methylenetetrahydrofolate  (cytosol)
   Genes: WP_068359976.1

4. Glycine C-acetyltransferase (GLYAT), EC 2.3.1.37
   Acetyl-CoA + Glycine ⇌ L-2-Amino-3-oxobutanoate + CoA  (cytosol)
   Genes: WP_068362667.1 or WP_068364584.1

5. Glycerate kinase (GLYCK2), EC 2.7.1.31
   ATP + (R)-Glycerate → D-Glycerate 2-phosphate + ADP + H+  (cytosol)
   Genes: WP_068361990.1

6. Phosphoglycerate dehydrogenase (PGCD), EC 1.1.1.95
   3-Phospho-D-glycerate + NAD+ → 3-Phosphohydroxypyruvate + H+ + NADH  (cytosol)
   Genes: WP_068360169.1 or WP_068361443.1 or WP_068363722.1

7. Phosphoserine transaminase (PSERT), EC 2.6.1.52
   3-Phosphohydroxypyruvate + L-Glutamate → 2-Oxoglutarate + O-Phospho-L-serine  (cytosol)
   Genes: WP_068360167.1

8. D-serine deaminase (SERD_D), EC 4.3.1.18
   D-Serine → Ammonium + Pyruvate  (cytosol)
   Genes: WP_068358686.1

9. L-serine deaminase (SERD_L), EC 4.3.1.19
   L-Serine → Ammonium + Pyruvate  (cytosol)
   Genes: WP_068358686.1

Genes: WP_068361197.1, WP_068359976.1, WP_068362667.1, WP_068364584.1, WP_068361990.1, WP_068360169.1, WP_068361443.1, WP_068363722.1, WP_068360167.1, WP_068358686.1